Pathway: Lysine degradation - Parvimonas micra
KEGG pathway pmic00310
Organism: Parvimonas micra (Prokaryotes > Bacteria > other Bacillota > Parvimonas)
The steps and any description are KEGG's general ones. This genome's genes are matched to them by orthology.
Class: Metabolism > Amino acid metabolism

Reactions:
* Enzyme N6-(dihydrolipoyl)lysine => Enzyme N6-(lipoyl)lysine. Enzyme N6-(dihydrolipoyl)lysine + NAD+ <=> Enzyme N6-(lipoyl)lysine + NADH + H+ (R07618, EC 1.8.1.4). Catalysed by dihydrolipoyl dehydrogenase: NW74_01935, NW74_05165.
* 4-Trimethylammoniobutanal => 4-Trimethylammoniobutanoate. 4-Trimethylammoniobutanal + NAD+ + H2O <=> 4-Trimethylammoniobutanoate + NADH + H+ (R03283, EC 1.2.1.3). Catalysed by aldehyde dehydrogenase (NAD+): NW74_01695.
